A KEGG organism pathway
Organism: Nocardioides sp. JS614 (Prokaryotes > Bacteria > Actinomycetota > Nocardioides)
The steps and any description are KEGG's general ones. This genome's genes are matched to them by orthology.

[Genes]
- Noca_0427: short-chain dehydrogenase/reductase SDR [K00076; EC 1.1.1.159]

Name of this pathway: Secondary bile acid biosynthesis - Nocardioides sp. JS614
KEGG pathway nca00121
Class: Metabolism > Lipid metabolism
